Organism: Physcomitrium patens
Source: MapMan bin assignment (MapMan 3, cosmoss V1.6)

Genes assigned to this bin (166):
Pp1s293_11V6.1, Pp1s36_139V6.1, Pp1s24_275V6.1, Pp1s211_131V6.2, Pp1s279_17V6.1, Pp1s128_42V6.1, Pp1s194_4V6.4, Pp1s155_7V6.1, Pp1s122_27V6.1, Pp1s146_127V6.1, Pp1s194_4V6.2, Pp1s81_211V6.1, Pp1s49_196V6.2, Pp1s211_148V6.1, Pp1s16_2V6.1, Pp1s49_196V6.1, Pp1s126_133V6.3, Pp1s223_60V6.1, Pp1s123_163V6.1, Pp1s180_48V6.1, Pp1s88_155V6.2, Pp1s137_148V6.1, Pp1s2_585V6.1, Pp1s30_150V6.2, Pp1s47_57V6.1,
Pp1s113_193V6.1, Pp1s220_85V6.2, Pp1s196_87V6.1, Pp1s4_234V6.1, Pp1s162_107V6.2, Pp1s117_164V6.1, Pp1s46_277V6.1, Pp1s8_285V6.1, Pp1s153_170V6.1, Pp1s197_61V6.1, Pp1s74_34V6.1, Pp1s194_4V6.3, Pp1s212_105V6.1, Pp1s258_31V6.1, Pp1s191_121V6.1, Pp1s91_72V6.1, Pp1s297_68V6.1, Pp1s3_371V6.1, Pp1s82_106V6.2, Pp1s291_59V6.1, Pp1s88_55V6.1, Pp1s33_76V6.1, Pp1s89_266V6.1, Pp1s126_133V6.1, Pp1s187_72V6.1,
Pp1s364_6V6.2, Pp1s153_79V6.3, Pp1s126_133V6.2, Pp1s546_4V6.2, Pp1s25_254V6.1, Pp1s24_60V6.2, Pp1s191_127V6.2, Pp1s41_115V6.1, Pp1s152_93V6.1, Pp1s72_97V6.2, Pp1s13_130V6.1, Pp1s144_94V6.1, Pp1s180_107V6.1, Pp1s45_187V6.1, Pp1s191_127V6.1, Pp1s49_273V6.3, Pp1s3_373V6.1, Pp1s51_109V6.1, Pp1s222_14V6.1, Pp1s22_56V6.1, Pp1s24_60V6.1, Pp1s51_183V6.1, Pp1s25_215V6.1, Pp1s352_10V6.1, Pp1s5_338V6.1,
Pp1s546_4V6.1, Pp1s13_339V6.1, Pp1s222_25V6.1, Pp1s152_91V6.1, Pp1s43_56V6.1, Pp1s98_185V6.1, Pp1s340_39V6.1, Pp1s61_109V6.1, Pp1s364_6V6.1, Pp1s34_109V6.2, Pp1s284_41V6.1, Pp1s73_166V6.1, Pp1s370_10V6.1, Pp1s97_169V6.1, Pp1s220_85V6.1, Pp1s211_131V6.1, Pp1s257_26V6.1, Pp1s217_66V6.1, Pp1s123_81V6.1, Pp1s82_106V6.1, Pp1s140_66V6.1, Pp1s293_88V6.1, Pp1s191_121V6.2, Pp1s371_26V6.1, Pp1s371_26V6.2,
Pp1s188_33V6.1, Pp1s303_18V6.1, Pp1s191_124V6.1, Pp1s153_79V6.5, Pp1s152_93V6.2, Pp1s14_238V6.1, Pp1s191_120V6.1, Pp1s30_358V6.1, Pp1s13_168V6.1, Pp1s269_51V6.1, Pp1s162_107V6.1, Pp1s58_49V6.1, Pp1s56_121V6.1, Pp1s72_97V6.1, Pp1s30_150V6.1, Pp1s277_20V6.1, Pp1s5_151V6.1, Pp1s844_1V6.1, Pp1s49_273V6.1, Pp1s17_115V6.1, Pp1s123_21V6.1, Pp1s137_148V6.2, Pp1s340_39V6.2, Pp1s396_2V6.1, Pp1s194_4V6.1,
Pp1s153_79V6.2, Pp1s1_376V6.1, Pp1s120_118V6.1, Pp1s257_16V6.1, Pp1s273_68V6.1, Pp1s41_115V6.2, Pp1s15_438V6.1, Pp1s173_124V6.1, Pp1s136_109V6.1, Pp1s262_28V6.1, Pp1s43_58V6.1, Pp1s23_195V6.1, Pp1s34_109V6.1, Pp1s191_127V6.3, Pp1s80_86V6.1, Pp1s4_234V6.2, Pp1s352_61V6.1, Pp1s91_74V6.1, Pp1s49_273V6.4, Pp1s153_79V6.4, Pp1s101_148V6.1, Pp1s215_10V6.1, Pp1s49_273V6.2, Pp1s148_40V6.1, Pp1s79_129V6.1,
Pp1s21_159V6.1, Pp1s95_130V6.1, Pp1s72_185V6.1, Pp1s68_88V6.1, Pp1s90_156V6.1, Pp1s48_68V6.1, Pp1s48_209V6.1, Pp1s122_27V6.2, Pp1s293_89V6.1, Pp1s136_91V6.1, Pp1s536_11V6.1, Pp1s44_198V6.1, Pp1s191_122V6.1, Pp1s153_79V6.1, Pp1s225_10V6.1, Pp1s96_233V6.1

MapMan bin: protein > degradation > ubiquitin > E3 > SCF > FBOX
Identifier: 29.5.11.4.3.2
Parent bin: protein > degradation > ubiquitin > E3 > SCF
